# Phytohormone action > abscisic acid > perception and signalling > signal transducer (SDIR1)

Organism: Acer truncatum
Source: MapMan bin assignment (PLAZA 5.0)

Genes assigned to this bin (2):
- Atru.chr3.3967
- Atru.chr12.416

Identifier: 11.1.2.5
Parent bin: Phytohormone action > abscisic acid > perception and signalling
